Complex: Predicted complex ARHGAP19-PIWIL1-PIWIL4-TDRKH
Organism: Homo sapiens
Complex Portal accession: CPX-21699

Components:
ARHGAP19 (Rho GTPase-activating protein 19, UniProt Q14CB8)
PIWIL4 (Piwi-like protein 4, UniProt Q7Z3Z4)
PIWIL1 (Piwi-like protein 1, UniProt Q96J94)
TDRKH (Tudor and KH domain-containing protein, UniProt Q9Y2W6)

hu.MAP: huMAP3_15119.1
Evidence: machine learning method evidence used in automatic assertion (ECO:0008004)